# Protein biosynthesis > aminoacyl-tRNA synthetase activities > proline-tRNA ligase

Organism: Fragaria vesca
Source: MapMan bin assignment (PLAZA 5.0)

Genes assigned to this bin (5):
- FvH4_2g20862
- FvH4_4g21680
- FvH4_5g00340
- FvH4_6g31250
- FvH4_6g47400

Identifier: 17.2.17
Parent bin: Protein biosynthesis > aminoacyl-tRNA synthetase activities
